MapMan bin: Protein modification > cysteine disulfide formation > endoplasmic reticulum > protein disulfide isomerase (PDI-M)
Species: Lolium perenne
Database: MapMan bin assignment (PLAZA 5.0)
Identifier: 18.12.1.2
Parent bin: Protein modification > cysteine disulfide formation > endoplasmic reticulum

Genes assigned to this bin (1):
- V3.Lp_chr5_0G14064
